Terpenoid biosynthesis in Metarhizium anisopliae BRIP 53293

Class: Secondary metabolite biosynthesis. Proteins placed by automatic annotation (unreviewed entries).

Other members. Genes: H634G_02302 (A0A0D9P7D1)
